Transport in Corynebacterium afermentans subsp. lipophilum
Subsystem of 144184.3 (emmamglass/ProbioticsAndWomensHealth), a genome-scale metabolic model of Corynebacterium afermentans subsp. lipophilum. It holds 39 reactions.
The model file names no subsystems; reactions are grouped by the subsystem or pathway that their identifiers have in BiGG, VMH, KEGG or MetaCyc, so a group may be only a fragment of its pathway.

- BIOT [extracellular] + H2O [extracellular] + ATP [cytosol] => ADP [cytosol] + Phosphate [cytosol] + H+ [cytosol] + BIOT [cytosol]. Biotin ABC transporter, no gene assigned.
- L-Tyrosine [extracellular] <=> L-Tyrosine [cytosol]. L-tyrosine transport via diffusion (extracellular to periplasm), no gene assigned.
- 3 H+ [extracellular] + 2 Na+ [extracellular] <=> 3 H+ [cytosol] + 2 Na+ [cytosol]. sodium proton antiporter (H:NA is 1.5) (periplasm), no gene assigned.
- D-mannose-6-phosphate [extracellular] + H+ [extracellular] <=> H+ [cytosol] + D-mannose-6-phosphate [cytosol]. MAN6P transport in/out via proton symport, no gene assigned.
- 2 Phosphate [extracellular] + D-mannose-6-phosphate [extracellular] <=> 2 Phosphate [cytosol] + D-mannose-6-phosphate [cytosol]. Mannose-6-phosphate transport via phosphate antiport (periplasm), no gene assigned.
- Nitrite [extracellular] + 3 Ubiquinol-8 [extracellular] + H+ [extracellular] => 2 H2O [cytosol] + NH3 [cytosol] + 3 Ubiquinone-8 [cytosol]. Nitrite reductase (Ubiquinol-8), no gene assigned.
- Folate [extracellular] <=> Folate [cytosol]. Folate Transport (Plasma Membrane), no gene assigned.
- Cytidine [extracellular] <=> Cytidine [cytosol]. cytidine transport via diffusion (extracellular to periplasm), no gene assigned.
- Trithionate [extracellular] + Ubiquinol-8 [extracellular] <=> Sulfite [cytosol] + H2S2O3 [cytosol] + Ubiquinone-8 [cytosol]. Trithionate Reductase, no gene assigned.
- Inosine [extracellular] <=> Inosine [cytosol]. inosine transport via diffusion (extracellular to periplasm), no gene assigned.
- L-Proline [extracellular] + H2O [extracellular] + ATP [cytosol] => ADP [cytosol] + Phosphate [cytosol] + H+ [cytosol] + L-Proline [cytosol]. Nonpolar-Amino-Acid-Transporting Atpase (EC 3.6.3.22), no gene assigned.
- Riboflavin [extracellular] <=> Riboflavin [cytosol]. Riboflavin permease, no gene assigned.
- Thiamin [extracellular] <=> Thiamin [cytosol]. Thiamine transport via diffusion (extracellular to periplasm), no gene assigned.
- 2 NADPH [cytosol] + O2 [cytosol] + 14 H+ [cytosol] => 2 H2O [extracellular] + 2 NADP [cytosol] + 12 H+ [extracellular]. Light_rxn_1, no gene assigned.
- 2 L-Histidine [extracellular] + 2 H+ [extracellular] <=> 2 H+ [cytosol] + 2 L-Histidine [cytosol]. Cotransport of L-histidine and H+, no gene assigned.
- 2 H+ [extracellular] + 2 L-Leucine [extracellular] <=> 2 H+ [cytosol] + 2 L-Leucine [cytosol]. Cotransport of L-leucine and H+, no gene assigned.
- Co2+ [extracellular] + H2O [extracellular] + ATP [cytosol] <=> ADP [cytosol] + Phosphate [cytosol] + H+ [cytosol] + Co2+ [cytosol]. Rxnbwi-115367.Ce, no gene assigned.
- Ca2+ [extracellular] + H2O [extracellular] + ATP [cytosol] <=> Ca2+ [cytosol] + ADP [cytosol] + Phosphate [cytosol] + H+ [cytosol]. calcium efflux  via ABC system (EC 3.6.3.-, 3.6.3.8, 7.2.2.h), no gene assigned.
- 2 L-Methionine [extracellular] + 2 H+ [extracellular] <=> 2 L-Methionine [cytosol] + 2 H+ [cytosol]. Cotransport of L-methionine and H+, no gene assigned.
- Nitrite [extracellular] + H+ [extracellular] <=> H+ [cytosol] + Nitrite [cytosol]. Nitrite Transport In Via Proton Symport, Reversible, no gene assigned.
- 2 Cl- [extracellular] + H+ [extracellular] <=> H+ [cytosol] + 2 Cl- [cytosol]. Chloride/Proton Antiport, no gene assigned.
- L-Tryptophan [extracellular] <=> L-Tryptophan [cytosol]. tryptophan uptake, no gene assigned.
- 2 L-Phenylalanine [extracellular] + 2 H+ [extracellular] <=> 2 L-Phenylalanine [cytosol] + 2 H+ [cytosol]. Cotransport of L-phenylalanine and H+, no gene assigned.
- Nicotinamide [extracellular] <=> Nicotinamide [cytosol]. Nicotinamide Transport, no gene assigned.
- D-Fructose [extracellular] + Phosphoenolpyruvate [cytosol] => Pyruvate [cytosol] + D-fructose-6-phosphate [cytosol]. Fructose transport via PEP:Pyr PTS (f6p generating) (periplasm), no gene assigned.
- L-Valine [extracellular] + H2O [extracellular] + ATP [cytosol] => ADP [cytosol] + Phosphate [cytosol] + H+ [cytosol] + L-Valine [cytosol]. Nonpolar-Amino-Acid-Transporting Atpase (EC 3.6.3.22), no gene assigned.
- Pyridoxol [extracellular] <=> Pyridoxol [cytosol]. Vitamin B6 Transport (Plasma Membrane), no gene assigned.
- Mn2+ [extracellular] <=> Mn2+ [cytosol]. manganese transport in via permease (no H+), no gene assigned.
- H2O [extracellular] + ATP [cytosol] + Mg [extracellular] => ADP [cytosol] + Phosphate [cytosol] + H+ [cytosol] + Mg [cytosol]. Mg2+-Importing Atpase (EC 3.6.3.2, 7.2.2.m), no gene assigned.
- L-Arginine [extracellular] + L-Glutamine [extracellular] <=> L-Arginine [cytosol] + L-Glutamine [cytosol]. sodium independent glutamine/arginine exchange, no gene assigned.
- 2 L-Alanine [extracellular] + 2 H+ [extracellular] <=> 2 L-Alanine [cytosol] + 2 H+ [cytosol]. Cotransport of L-alanine and H+, no gene assigned.
- H+ [extracellular] + L-Isoleucine [extracellular] <=> H+ [cytosol] + L-Isoleucine [cytosol]. Trans-Rxnbwi-115637.Ce.Maizeexp.Ile_Ile, no gene assigned.
- 2 L-Serine [extracellular] + 2 H+ [extracellular] <=> 2 L-Serine [cytosol] + 2 H+ [cytosol]. Cotransport of L-serine and H+, no gene assigned.
- 2 H+ [extracellular] + 2 L-Cysteine [extracellular] <=> 2 H+ [cytosol] + 2 L-Cysteine [cytosol]. Cotransport of L-cysteine and H+, no gene assigned.
- H+ [extracellular] + L-Asparagine [extracellular] <=> H+ [cytosol] + L-Asparagine [cytosol]. Trans-Rxnbwi-115637.Ce.Maizeexp.Asn_Asn, no gene assigned.
- L-Glutamate [extracellular] + L-Aspartate [extracellular] <=> L-Glutamate [cytosol] + L-Aspartate [cytosol]. aspartate-glutamate peroxisomal shuttle, no gene assigned.
- H+ [extracellular] + L-Threonine [extracellular] <=> H+ [cytosol] + L-Threonine [cytosol]. Trans-Rxnbwi-115637.Ce.Maizeexp.Thr_Thr, no gene assigned.
- 2 Glycine [extracellular] + 2 H+ [extracellular] <=> 2 Glycine [cytosol] + 2 H+ [cytosol]. Cotransport of L-glycine and H+, no gene assigned.
- L-Lysine [extracellular] + H+ [extracellular] <=> L-Lysine [cytosol] + H+ [cytosol]. L-Lysine Transport Out Via Proton Antiport Reversible, no gene assigned.